O-Antigen nucleotide sugar biosynthesis - Citrobacter enshiensis
KEGG pathway cens00541
Organism: Citrobacter enshiensis (Prokaryotes > Bacteria > Enterobacteria > Citrobacter)
Derived from the reference map by orthology, which does not show that the pathway is active here.
Class: Metabolism > Glycan biosynthesis and metabolism

CMP-KDO biosynthesis, ribulose-5P => CMP-KDO (module M00063, complete in this genome)
1) D-Ribulose 5-phosphate <=> D-Arabinose 5-phosphate. D-Arabinose 5-phosphate <=> D-Ribulose 5-phosphate (R01530, EC 5.3.1.13). Catalysed by arabinose-5-phosphate isomerase: kdsD (P2W74_02410).
2) D-Arabinose 5-phosphate => 3-Deoxy-D-manno-octulosonate 8-phosphate. 3-Deoxy-D-manno-octulosonate 8-phosphate + Orthophosphate <=> Phosphoenolpyruvate + D-Arabinose 5-phosphate + H2O (R03254, EC 2.5.1.55). Catalysed by 2-dehydro-3-deoxyphosphooctonate aldolase (KDO 8-P synthase): kdsA (P2W74_10515).
3) 3-Deoxy-D-manno-octulosonate 8-phosphate => 3-Deoxy-D-manno-octulosonate. 3-Deoxy-D-manno-octulosonate 8-phosphate + H2O <=> 3-Deoxy-D-manno-octulosonate + Orthophosphate (R03350, EC 3.1.3.45). Catalysed by 3-deoxy-D-manno-octulosonate 8-phosphate phosphatase (KDO 8-P phosphatase): kdsC (P2W74_02405).
4) 3-Deoxy-D-manno-octulosonate => CMP-3-deoxy-D-manno-octulosonate. CTP + 3-Deoxy-D-manno-octulosonate <=> Diphosphate + CMP-3-deoxy-D-manno-octulosonate (R03351, EC 2.7.7.38). Catalysed by 3-deoxy-manno-octulosonate cytidylyltransferase (CMP-KDO synthetase): kdsB (P2W74_14880).

dTDP-D-Fuc4NAc biosynthesis, Glc-1P => dTDP-D-Fuc4NAc (module M01025, complete in this genome)
1) D-Glucose 1-phosphate => dTDP-glucose. dTTP + D-Glucose 1-phosphate <=> Diphosphate + dTDP-glucose (R02328, EC 2.7.7.24). Catalysed by glucose-1-phosphate thymidylyltransferase: rfbA (P2W74_23020).
2) dTDP-glucose => dTDP-4-oxo-6-deoxy-D-glucose. dTDP-glucose <=> dTDP-4-oxo-6-deoxy-D-glucose + H2O (R06513, EC 4.2.1.46). Catalysed by dTDP-glucose 4,6-dehydratase: rffG (P2W74_23025).
3) dTDP-4-oxo-6-deoxy-D-glucose => dTDP-4-amino-4,6-dideoxy-D-galactose. dTDP-4-amino-4,6-dideoxy-D-galactose + 2-Oxoglutarate <=> dTDP-4-oxo-6-deoxy-D-glucose + L-Glutamate (R04438, EC 2.6.1.59). Catalysed by dTDP-4-amino-4,6-dideoxygalactose transaminase: rffA (P2W74_23010).
4) dTDP-4-amino-4,6-dideoxy-D-galactose => dTDP-4-acetamido-4,6-dideoxy-alpha-D-galactose. Acetyl-CoA + dTDP-4-amino-4,6-dideoxy-D-galactose <=> CoA + dTDP-4-acetamido-4,6-dideoxy-alpha-D-galactose (R10142, EC 2.3.1.210). Catalysed by dTDP-4-amino-4,6-dideoxy-D-galactose acyltransferase: rffC (P2W74_23015).

UDP-ManNAcA biosynthesis, UDP-GlcNAc => UDP-ManNAcA (module M01014, complete in this genome)
1) UDP-N-acetyl-alpha-D-glucosamine <=> UDP-N-acetyl-D-mannosamine (R00420, EC 5.1.3.14). Catalysed by UDP-N-acetylglucosamine 2-epimerase (non-hydrolysing): wecB (P2W74_23035).
2) UDP-N-acetyl-D-mannosamine => UDP-N-acetyl-D-mannosaminouronate. UDP-N-acetyl-D-mannosamine + 2 NAD+ + H2O <=> UDP-N-acetyl-D-mannosaminouronate + 2 NADH + 2 H+ (R03317, EC 1.1.1.336). Catalysed by UDP-N-acetyl-D-mannosaminuronic acid dehydrogenase: wecC (P2W74_23030).

CMP-8eLeg5Ac7Ac biosynthesis, UDP-GlcNAc => CMP-8eLeg5Ac7Ac (module M01008, partly present)
1) UDP-N-acetyl-alpha-D-glucosamine => UDP-2-acetamido-2,6-dideoxy-beta-L-arabino-hexos-4-ulose. UDP-N-acetyl-alpha-D-glucosamine <=> UDP-2-acetamido-2,6-dideoxy-beta-L-arabino-hexos-4-ulose + H2O (R09697, EC 4.2.1.115). Catalysed by UDP-N-acetylglucosamine 4,6-dehydratase: P2W74_17960.
2) UDP-2-acetamido-2,6-dideoxy-beta-L-arabino-hexos-4-ulose => UDP-4-amino-4,6-dideoxy-N-acetyl-beta-L-idosamine. UDP-2-acetamido-2,6-dideoxy-beta-L-arabino-hexos-4-ulose + L-Glutamate <=> UDP-4-amino-4,6-dideoxy-N-acetyl-beta-L-idosamine + 2-Oxoglutarate (R12606, EC 2.6.1.-). Catalysed by UDP-4-amino-4,6-dideoxy-N-acetyl-beta-L-idosamine transaminase / UDP-N-acetylbacillosamine transaminase: P2W74_17955.
3) UDP-4-amino-4,6-dideoxy-N-acetyl-beta-L-idosamine => UDP-2,4-diacetamido-2,4,6-trideoxy-beta-L-idose. UDP-4-amino-4,6-dideoxy-N-acetyl-beta-L-idosamine + Acetyl-CoA <=> UDP-2,4-diacetamido-2,4,6-trideoxy-beta-L-idose + CoA (R12561, EC 2.3.1.-). Catalysed by UDP-4-amino-4,6-dideoxy-N-acetyl-beta-L-idosamine acetyltransferase: P2W74_17940.
4) UDP-2,4-diacetamido-2,4,6-trideoxy-beta-L-idose <=> UDP-2,4-diacetamido-2,4,6-trideoxy-beta-L-gulose (R12563, EC 5.1.3.-). Catalysed by UDP-2,4-diacetamido-2,4,6-trideoxy-beta-L-idose 2-epimerase: neuC (P2W74_17950).
5) UDP-2,4-diacetamido-2,4,6-trideoxy-beta-L-gulose => 2,4-Diacetamido-2,4,6-trideoxy-beta-L-gulose. UDP-2,4-diacetamido-2,4,6-trideoxy-beta-L-gulose + H2O <=> 2,4-Diacetamido-2,4,6-trideoxy-beta-L-gulose + UDP (R12564, EC 3.6.1.-). Catalysed by UDP-2,4-diacetamido-2,4,6-trideoxy-beta-L-gulopyranose hydrolase / UDP-2-acetamido-4-(D-alanylamino)-2,4,6-trideoxy-alpha-D-mannopyranose hydrolase: P2W74_17935.
6) 2,4-Diacetamido-2,4,6-trideoxy-beta-L-gulose => 5,7-Diacetamido-3,5,7,9-tetradeoxy-L-glycero-D-galacto-non-2-ulosonic acid. 2,4-Diacetamido-2,4,6-trideoxy-beta-L-gulose + Phosphoenolpyruvate + H2O <=> 5,7-Diacetamido-3,5,7,9-tetradeoxy-L-glycero-D-galacto-non-2-ulosonic acid + Orthophosphate (R12565, EC 2.5.1.-). Catalysed by 2,4-diacetamido-2,4,6-trideoxy-beta-L-gulose transferase: neuB (P2W74_17945).
7) 5,7-Diacetamido-3,5,7,9-tetradeoxy-L-glycero-D-galacto-non-2-ulosonic acid => CMP-5,7-diacetamido-3,5,7,9-tetradeoxy-L-glycero-D-galacto-non-2-ulosonic acid. Reaction R12568. No gene is listed for this step.

Und-P-alpha-L-Ara4N biosynthesis, UDP-Glc => UDP-L-Ara4FN => Und-P-alpha-L-Ara4N (module M00761, partly present)
1) UDP-glucose => UDP-glucuronate. Reaction R00286. No gene is listed for this step.
2) UDP-glucuronate => UDP-L-Ara4O. UDP-glucuronate + NAD+ <=> UDP-L-Ara4O + CO2 + NADH + H+ (R07658, EC 1.1.1.305). Catalysed by UDP-4-amino-4-deoxy-L-arabinose formyltransferase / UDP-glucuronic acid dehydrogenase (UDP-4-keto-hexauronic acid decarboxylating): arnA (P2W74_07515).
3) UDP-L-Ara4O => UDP-L-Ara4N. UDP-L-Ara4O + L-Glutamate <=> UDP-L-Ara4N + 2-Oxoglutarate (R07659, EC 2.6.1.87). Catalysed by UDP-4-amino-4-deoxy-L-arabinose-oxoglutarate aminotransferase: arnB (P2W74_07525).
4) UDP-L-Ara4N => UDP-L-Ara4FN. 10-Formyltetrahydrofolate + UDP-L-Ara4N <=> Tetrahydrofolate + UDP-L-Ara4FN (R07660, EC 2.1.2.13). Catalysed by UDP-4-amino-4-deoxy-L-arabinose formyltransferase / UDP-glucuronic acid dehydrogenase (UDP-4-keto-hexauronic acid decarboxylating): arnA.
5) UDP-L-Ara4FN => Undecaprenyl phosphate alpha-L-Ara4FN. UDP-L-Ara4FN + di-trans,poly-cis-Undecaprenyl phosphate <=> Undecaprenyl phosphate alpha-L-Ara4FN + UDP (R07661, EC 2.4.2.53). Catalysed by undecaprenyl-phosphate 4-deoxy-4-formamido-L-arabinose transferase: arnC (P2W74_07520).
6) Undecaprenyl phosphate alpha-L-Ara4FN => Undecaprenyl phosphate alpha-L-Ara4N. Undecaprenyl phosphate alpha-L-Ara4FN + H2O <=> Undecaprenyl phosphate alpha-L-Ara4N + Formate (R07662, EC 3.5.1.-). Catalysed by undecaprenyl phosphate-alpha-L-ara4FN deformylase: arnD (P2W74_07510).

ADP-LDmanHep biosynthesis, sedoheptulose-7P => ADP-LDmanHep (module M00064, partly present)
1) Sedoheptulose 7-phosphate <=> D-glycero-beta-D-manno-Heptose 7-phosphate (R05645, EC 5.3.1.28). Catalysed by D-sedoheptulose 7-phosphate isomerase: lpcA (P2W74_18390).
2) D-glycero-beta-D-manno-Heptose 7-phosphate => D-glycero-beta-D-manno-Heptose 1,7-bisphosphate. ATP + D-glycero-beta-D-manno-Heptose 7-phosphate <=> ADP + D-glycero-beta-D-manno-Heptose 1,7-bisphosphate (R05646, EC 2.7.1.167). Catalysed by D-beta-D-heptose 7-phosphate kinase / D-beta-D-heptose 1-phosphate adenosyltransferase: hldE (P2W74_03285).
3) D-glycero-beta-D-manno-Heptose 1,7-bisphosphate => D-glycero-beta-D-manno-Heptose 1-phosphate. Reaction R05647. No gene is listed for this step.
4) D-glycero-beta-D-manno-Heptose 1-phosphate => ADP-D-glycero-beta-D-manno-heptose. ATP + D-glycero-beta-D-manno-Heptose 1-phosphate <=> Diphosphate + ADP-D-glycero-beta-D-manno-heptose (R05644, EC 2.7.7.70). Catalysed by D-beta-D-heptose 7-phosphate kinase / D-beta-D-heptose 1-phosphate adenosyltransferase: hldE.
5) ADP-D-glycero-beta-D-manno-heptose <=> ADP-L-glycero-beta-D-manno-heptose (R05176, EC 5.1.3.20). Catalysed by ADP-L-glycero-D-manno-heptose 6-epimerase: rfaD (P2W74_00465).

Further reactions
* UDP-N-acetyl-alpha-D-glucosamine => UDP-2-acetamido-4-dehydro-2,6-dideoxyglucose. UDP-N-acetyl-alpha-D-glucosamine <=> UDP-2-acetamido-4-dehydro-2,6-dideoxyglucose + H2O (R10266, EC 4.2.1.135). Catalysed by UDP-N-acetylglucosamine 4,6-dehydratase: P2W74_17960.
* UDP-2-acetamido-4-dehydro-2,6-dideoxyglucose => UDP-2-acetamido-4-amino-2,4,6-trideoxy-alpha-D-glucose. UDP-2-acetamido-4-amino-2,4,6-trideoxy-alpha-D-glucose + 2-Oxoglutarate <=> UDP-2-acetamido-4-dehydro-2,6-dideoxyglucose + L-Glutamate (R04529, EC 2.6.1.34). Catalysed by UDP-4-amino-4,6-dideoxy-N-acetyl-beta-L-idosamine transaminase / UDP-N-acetylbacillosamine transaminase: P2W74_17955.
* UDP-2-acetamido-4-(D-alanylamino)-2,4,6-trideoxy-alpha-D-mannopyranose => 2-Acetamido-4-(D-alanylamino)-2,4,6-trideoxy-D-mannopyranose. UDP-2-acetamido-4-(D-alanylamino)-2,4,6-trideoxy-alpha-D-mannopyranose + H2O <=> 2-Acetamido-4-(D-alanylamino)-2,4,6-trideoxy-D-mannopyranose + UDP (R12559, EC 3.6.1.-). Catalysed by UDP-2,4-diacetamido-2,4,6-trideoxy-beta-L-gulopyranose hydrolase / UDP-2-acetamido-4-(D-alanylamino)-2,4,6-trideoxy-alpha-D-mannopyranose hydrolase: P2W74_17935.
* N-Acetyl-D-mannosamine => N-Acetyl-D-mannosamine 6-phosphate. ATP + N-Acetyl-D-mannosamine <=> ADP + N-Acetyl-D-mannosamine 6-phosphate (R02705, EC 2.7.1.60). Catalysed by N-acylmannosamine kinase: P2W74_02295.
* Sedoheptulose 7-phosphate <=> D-glycero-alpha-D-manno-Heptose 7-phosphate (R09769, EC 5.3.1.28). Catalysed by D-sedoheptulose 7-phosphate isomerase: lpcA.
* GDP-4-dehydro-6-deoxy-D-mannose => GDP-L-fucose. GDP-L-fucose + NADP+ <=> GDP-4-dehydro-6-deoxy-D-mannose + NADPH + H+ (R05692, EC 1.1.1.271). Catalysed by GDP-L-fucose synthase: P2W74_08410.
* D-Mannose 1-phosphate <=> GDP-mannose. GTP + D-Mannose 1-phosphate <=> Diphosphate + GDP-mannose (R00885, EC 2.7.7.13). Catalysed by mannose-1-phosphate guanylyltransferase: cpsB (P2W74_08425).
* N-Acetylneuraminate => N-Acetyl-D-mannosamine. N-Acetylneuraminate <=> N-Acetyl-D-mannosamine + Pyruvate (R01811, EC 4.1.3.3). Catalysed by N-acetylneuraminate lyase: nanA (P2W74_02285).
* D-Glucose 1-phosphate <=> UDP-glucose. UTP + D-Glucose 1-phosphate <=> Diphosphate + UDP-glucose (R00289, EC 2.7.7.9). Catalysed by UTP--glucose-1-phosphate uridylyltransferase: galF (P2W74_08455), galU (P2W74_10625).

Modules complete in this genome
* CMP-KDO biosynthesis, ribulose-5P => CMP-KDO (M00063)
* UDP-ManNAcA biosynthesis, UDP-GlcNAc => UDP-ManNAcA (M01014)
* dTDP-D-Fuc4NAc biosynthesis, Glc-1P => dTDP-D-Fuc4NAc (M01025)
